Organism: Corynebacterium tuscaniense. Proteins placed by automatic annotation (unreviewed entries).

Sub-pathway: IMP from 5-formamido-1-(5-phospho-D-ribosyl)imidazole-4-carboxamide
Step 1 of 1: IMP cyclohydrolase (EC 3.5.4.10); phosphoribosylaminoimidazolecarboxamide formyltransferase (EC 2.1.2.3). Genes: purH (CJ203_09725, A0A2N6T306)
  IMP + H2O = 5-formamido-1-(5-phospho-D-ribosyl)imidazole-4-carboxamide [RHEA:18445]
  (6R)-10-formyltetrahydrofolate + 5-amino-1-(5-phospho-beta-D-ribosyl)imidazole-4-carboxamide = 5-formamido-1-(5-phospho-D-ribosyl)imidazole-4-carboxamide + (6S)-5,6,7,8-tetrahydrofolate [RHEA:22192]

Sub-pathway: N(1)-(5-phospho-D-ribosyl)glycinamide from 5-phospho-alpha-D-ribose 1-diphosphate
Step 1 of 2: amidophosphoribosyltransferase (EC 2.4.2.14). Genes: purF (CJ203_03325, A0A2N6T6Y0)
  5-phospho-beta-D-ribosylamine + L-glutamate + diphosphate = 5-phospho-alpha-D-ribose 1-diphosphate + L-glutamine + H2O [RHEA:14905]
Step 2 of 2: phosphoribosylamine--glycine ligase (EC 6.3.4.13). Genes: purD (CJ203_03255, A0A2N6T6U9)
  5-phospho-beta-D-ribosylamine + glycine + ATP = N(1)-(5-phospho-beta-D-ribosyl)glycinamide + ADP + phosphate + H(+) [RHEA:17453]

Sub-pathway: N(2)-formyl-N(1)-(5-phospho-D-ribosyl)glycinamide from N(1)-(5-phospho-D-ribosyl)glycinamide (10-formyl THF route)
Step 1 of 1: phosphoribosylglycinamide formyltransferase 1 (EC 2.1.2.2). Genes: purN (CJ203_09730, A0A2N6T2Z8)
  N(1)-(5-phospho-beta-D-ribosyl)glycinamide + (6R)-10-formyltetrahydrofolate = N(2)-formyl-N(1)-(5-phospho-beta-D-ribosyl)glycinamide + (6S)-5,6,7,8-tetrahydrofolate + H(+) [RHEA:15053]

Sub-pathway: 5-amino-1-(5-phospho-D-ribosyl)imidazole from N(2)-formyl-N(1)-(5-phospho-D-ribosyl)glycinamide
Step 1 of 2: phosphoribosylformylglycinamidine synthase (EC 6.3.5.3). Genes: purS (CJ203_03300, A0A2N6T6X4), purL (CJ203_03310, A0A2N6T6Z2)
  N(2)-formyl-N(1)-(5-phospho-beta-D-ribosyl)glycinamide + L-glutamine + ATP + H2O = 2-formamido-N(1)-(5-O-phospho-beta-D-ribosyl)acetamidine + L-glutamate + ADP + phosphate + H(+) [RHEA:17129]
Step 1 of 2: phosphoribosylformylglycinamidine synthase (EC 6.3.5.3); glutaminase (EC 3.5.1.2). Genes: purQ (CJ203_03305, A0A2N6T6V9)
  N(2)-formyl-N(1)-(5-phospho-beta-D-ribosyl)glycinamide + L-glutamine + ATP + H2O = 2-formamido-N(1)-(5-O-phospho-beta-D-ribosyl)acetamidine + L-glutamate + ADP + phosphate + H(+) [RHEA:17129]
  L-glutamine + H2O = L-glutamate + NH4(+) [RHEA:15889]
Step 2 of 2: phosphoribosylformylglycinamidine cyclo-ligase (EC 6.3.3.1). Genes: purM (CJ203_03330, A0A2N6T6V7)
  2-formamido-N(1)-(5-O-phospho-beta-D-ribosyl)acetamidine + ATP = 5-amino-1-(5-phospho-beta-D-ribosyl)imidazole + ADP + phosphate + H(+) [RHEA:23032]

Sub-pathway: 5-amino-1-(5-phospho-D-ribosyl)imidazole-4-carboxylate from 5-amino-1-(5-phospho-D-ribosyl)imidazole (N5-CAIR route)
Step 1 of 2: 5-(carboxyamino)imidazole ribonucleotide synthase (EC 6.3.4.18). Genes: purK (CJ203_07500, A0A2N6T427)
  5-amino-1-(5-phospho-beta-D-ribosyl)imidazole + hydrogencarbonate + ATP = 5-carboxyamino-1-(5-phospho-D-ribosyl)imidazole + ADP + phosphate + 2 H(+) [RHEA:19317]
Step 2 of 2: 5-(carboxyamino)imidazole ribonucleotide mutase (EC 5.4.99.18). Genes: purE (CJ203_07505, A0A2N6T424)
  5-carboxyamino-1-(5-phospho-D-ribosyl)imidazole + H(+) = 5-amino-1-(5-phospho-D-ribosyl)imidazole-4-carboxylate [RHEA:13193]

Sub-pathway: 5-amino-1-(5-phospho-D-ribosyl)imidazole-4-carboxamide from 5-amino-1-(5-phospho-D-ribosyl)imidazole-4-carboxylate
Step 1 of 2: phosphoribosylaminoimidazolesuccinocarboxamide synthase (EC 6.3.2.6). Genes: purC (CJ203_03265, A0A2N6T6W5)
  5-amino-1-(5-phospho-D-ribosyl)imidazole-4-carboxylate + L-aspartate + ATP = (2S)-2-[5-amino-1-(5-phospho-beta-D-ribosyl)imidazole-4-carboxamido]succinate + ADP + phosphate + 2 H(+) [RHEA:22628]
Step 2 of 2: adenylosuccinate lyase (EC 4.3.2.2). Genes: CJ203_03260 (A0A2N6T6T7)
  (2S)-2-[5-amino-1-(5-phospho-beta-D-ribosyl)imidazole-4-carboxamido]succinate = 5-amino-1-(5-phospho-beta-D-ribosyl)imidazole-4-carboxamide + fumarate [RHEA:23920]
  N(6)-(1,2-dicarboxyethyl)-AMP = fumarate + AMP [RHEA:16853]

Pathway: IMP biosynthesis via de novo pathway (purine metabolism) in Corynebacterium tuscaniense.
